Metabolic network rhea_STAAN of Staphylococcus aureus (strain N315): one group of reactions.

- (2R)-2-phosphoglycerate <=> (2R)-3-phosphoglycerate [generic compartment 1]. Genes: SA2204 or SA0730
- phosphoglucomutase (alpha-D-glucose-1,6-bisphosphate-dependent): alpha-D-glucose 6-phosphate <=> alpha-D-glucose 1-phosphate [generic compartment 1]. Genes: SA2279
- phosphopentomutase: 2-deoxy-alpha-D-ribose 1-phosphate <=> 2-deoxy-D-ribose 5-phosphate [generic compartment 1]. Genes: SA0134
- tRNA pseudouridine(38-40) synthase: uridine(38/39/40) in tRNA <=> pseudouridine(38/39/40) in tRNA [generic compartment 1]. Genes: SA2018
- tRNA pseudouridine(55) synthase: uridine(55) in tRNA <=> pseudouridine(55) in tRNA [generic compartment 1]. Genes: SA1114
- phosphopentomutase: alpha-D-ribose 1-phosphate + 2 H(+) <=> alpha-D-ribofuranose 5-phosphate [generic compartment 1]. Genes: SA0134
- D-ribose pyranase: beta-D-ribopyranose <=> beta-D-ribofuranose [generic compartment 1]. Genes: SA0259
- phosphoglucosamine mutase: alpha-D-glucosamine 6-phosphate <=> alpha-D-glucosamine 1-phosphate [generic compartment 1]. Genes: SA1965
- glutamate-1-semialdehyde 2,1-aminomutase: (S)-4-amino-5-oxopentanoate <=> 5-aminolevulinate [generic compartment 1]. Genes: SA1491 or SA1681

Group: Isomerases: intramolecular transferases (EC 5.4)
